Phosphonate and phosphinate metabolism - Bacteroides fragilis YCH46
KEGG pathway bfr00440
Organism: Bacteroides fragilis YCH46 (Prokaryotes > Bacteria > Bacteroidota > Bacteroides)
Genes are placed on KEGG's reference pathway by orthology. The organism may not use every step.
Class: Metabolism > Metabolism of other amino acids

Reactions
* Phosphoenolpyruvate <=> 3-Phosphonopyruvate (R00661, EC 5.4.2.9). Catalysed by phosphoenolpyruvate phosphomutase / 2-hydroxyethylphosphonate cytidylyltransferase: BF1832, BF2578.
* 3-Phosphonopyruvate => Phosphonoacetaldehyde. 3-Phosphonopyruvate <=> Phosphonoacetaldehyde + CO2 (R04053, EC 4.1.1.82). Catalysed by phosphonopyruvate decarboxylase: BF1833, BF2577.
* Phosphonoacetaldehyde => Acetaldehyde. Phosphonoacetaldehyde + H2O <=> Acetaldehyde + Orthophosphate (R00747, EC 3.11.1.1). Catalysed by phosphonoacetaldehyde hydrolase: BF3696.
* alpha-D-Ribose 1,2-cyclic phosphate 5-phosphate => D-Ribose 1,5-bisphosphate. alpha-D-Ribose 1,2-cyclic phosphate 5-phosphate + H2O <=> D-Ribose 1,5-bisphosphate (R10205, EC 3.1.4.55). Catalysed by phosphoribosyl 1,2-cyclic phosphate phosphodiesterase: BF2984.
* 2-Aminoethylphosphonate => Phosphonoacetaldehyde. 2-Aminoethylphosphonate + Pyruvate <=> Phosphonoacetaldehyde + L-Alanine (R04152, EC 2.6.1.37). Catalysed by 2-aminoethylphosphonate-pyruvate transaminase: BF1834, BF3695.
